Anaplerotic Reactions in Ilumatobacter coccineus YM16 304
Subsystem of EMBL GEMs Ilumatobacter coccineus YM16 304, a genome-scale metabolic model of Ilumatobacter coccineus YM16 304. It holds 5 reactions and 5 genes.
The model file names no subsystems; reactions are grouped by the subsystem or pathway that their identifiers have in BiGG, VMH, KEGG or MetaCyc, so a group may be only a fragment of its pathway.

1. Malic enzyme (NADP), EC 1.1.1.40
   L-Malate + NADP+ -> CO2 + NADPH + Pyruvate  (cytosol)
   Genes: WP_015441197.1

2. Inorganic diphosphatase, EC 3.6.1.1
   H2O + Diphosphate -> H+ + 2 Phosphate  (cytosol)
   Genes: WP_015441479.1 or WP_083908230.1

3. Inorganic triphosphatase, EC 3.6.1.25
   H2O + Inorganic triphosphate -> H+ + Phosphate + Diphosphate  (cytosol)
   Genes: WP_083908230.1

4. Phosphoenolpyruvate carboxylase, EC 4.1.1.31
   CO2 + H2O + Phosphoenolpyruvate -> H+ + Oxaloacetate + Phosphate  (cytosol)
   Genes: WP_015441450.1

5. Phosphoenolpyruvate carboxykinase, EC 4.1.1.49
   ATP + Oxaloacetate -> ADP + CO2 + Phosphoenolpyruvate  (cytosol)
   Genes: WP_015441409.1

Genes: WP_015441197.1, WP_015441479.1, WP_083908230.1, WP_015441450.1, WP_015441409.1